phaeogem Ectocarpus subulatus: formaldehyde assimilation I (serine pathway)
Organism: Ectocarpus subulatus
7 reactions and 53 genes.

- 2-phospho-D-glycerate ⇌ phosphoenolpyruvate + H2O in the cytosol. phosphopyruvate hydratase, encoded by (EsuBft1364_5) or (EsuBft1187_5) or (EsuBft48_16) or (EsuBft1187_5 and EsuBft1364_4) or (EsuBft414_3) or (EsuBft414_5) or (EsuBft4159_2) or (EsuBft1187_6) or (EsuBft414_7) or (EsuBft414_6) or (EsuBft414_4) or (EsuBft693_2) or (EsuBft414_2).
- phosphoenolpyruvate + hydrogencarbonate → phosphate + oxaloacetate in the cytosol. PEP carboxylase, encoded by (EsuBft1772_4) or (EsuBft890_4).
- (S)-malate + NAD+ ⇌ oxaloacetate + NADH + H+ in the cytosol. (S)-malate:NAD+ oxidoreductase, encoded by (EsuBft574_6) or (EsuBft626_7) or (EsuBft492_7) or (EsuBft974_6) or (EsuBft651_10) or (EsuBft626_5) or (EsuBft651_10 and EsuBft626_7) or (EsuBft206_15).
- L-serine + a tetrahydrofolate ⇌ glycine + a 5,10-methylenetetrahydrofolate + H2O in the cytosol. 5,10-Methylenetetrahydrofolate:glycine hydroxymethyltransferase, encoded by (EsuBft815_8) or (EsuBft3828_2) or (EsuBft113_16) or (EsuBft2687_4 and EsuBft1249_3 and EsuBft1000_2 and EsuBft3783_2 and EsuBft1198_8 and EsuBft287_3 and EsuBft3319_3) or (EsuBft1220_13 and EsuBft1394_8 and EsuBft144_14 and EsuBft218_18) or (EsuBft271_8) or (EsuBft815_8 and EsuBft3828_2) or (EsuBft543_4) or (EsuBft815_8 and EsuBft3828_2 and EsuBft271_8).
- D-glycerate + NAD(P)+ ⇌ hydroxypyruvate + NAD(P)H + H+ in the cytosol. D-Glycerate:NADP+ 2-oxidoreductase, encoded by (EsuBft1180_3) or (EsuBft77_31) or (EsuBft115_5).
- 2-phospho-D-glycerate ⇌ 3-phospho-D-glycerate in the cytosol. 2-Phospho-D-glycerate 2,3-phosphomutase, encoded by (EsuBft1454_4) or (EsuBft34_25) or (EsuBft815_5) or (EsuBft274_6) or (EsuBft1423_2) or (EsuBft119_6) or (EsuBft1423_2 and EsuBft1454_4) or (EsuBft1108_3) or (EsuBft320_13) or (EsuBft34_24) or (EsuBft510_7) or (EsuBft271_7) or (EsuBft274_7).
- formaldehyde + a tetrahydrofolate → a 5,10-methylenetetrahydrofolate + H2O in the cytosol. formaldehyde thf binding, no gene assigned.

Genes: EsuBft1364_5, EsuBft1187_5, EsuBft48_16, EsuBft1364_4, EsuBft414_3, EsuBft414_5, EsuBft4159_2, EsuBft1187_6, EsuBft414_7, EsuBft414_6, EsuBft414_4, EsuBft693_2, EsuBft414_2, EsuBft815_8, EsuBft3828_2, EsuBft113_16, EsuBft2687_4, EsuBft1249_3, EsuBft1000_2, EsuBft3783_2, EsuBft1198_8, EsuBft287_3, EsuBft3319_3, EsuBft1220_13, EsuBft1394_8, EsuBft144_14, EsuBft218_18, EsuBft271_8, EsuBft543_4, EsuBft1180_3, EsuBft77_31, EsuBft115_5, EsuBft574_6, EsuBft626_7, EsuBft492_7, EsuBft974_6, EsuBft651_10, EsuBft626_5, EsuBft206_15, EsuBft1772_4, EsuBft890_4, EsuBft1454_4, EsuBft34_25, EsuBft815_5, EsuBft274_6, EsuBft1423_2, EsuBft119_6, EsuBft1108_3, EsuBft320_13, EsuBft34_24, EsuBft510_7, EsuBft271_7, EsuBft274_7